Protoporphyrin-IX biosynthesis in Flavobacterium agri

Class: Porphyrin-containing compound metabolism. Proteins placed by automatic annotation (unreviewed entries).

Sub-pathway: 5-aminolevulinate from L-glutamyl-tRNA(Glu)
Step 1 of 2: glutamyl-tRNA reductase (EC 1.2.1.70). Genes: hemA (HZF10_04775, A0A7Y8Y0A1)
  (S)-4-amino-5-oxopentanoate + tRNA(Glu) + NADP(+) = L-glutamyl-tRNA(Glu) + NADPH + H(+) [RHEA:12344]
Step 2 of 2: glutamate-1-semialdehyde 2,1-aminomutase (EC 5.4.3.8). Genes: hemL (HZF10_13105, A0A7Y8Y3D8)
  (S)-4-amino-5-oxopentanoate = 5-aminolevulinate [RHEA:14265]

Sub-pathway: coproporphyrinogen-III from 5-aminolevulinate
Step 1 of 4: porphobilinogen synthase (EC 4.2.1.24). Genes: hemB (HZF10_04815, A0A7Y9C6H5)
  2 5-aminolevulinate = porphobilinogen + 2 H2O + H(+) [RHEA:24064]
Step 4 of 4: uroporphyrinogen decarboxylase (EC 4.1.1.37). Genes: hemE (HZF10_04790, A0A7Y8Y0I1)
  uroporphyrinogen III + 4 H(+) = coproporphyrinogen III + 4 CO2 [RHEA:19865]

Sub-pathway: protoporphyrin-IX from protoporphyrinogen-IX
Step 1 of 1. Genes: HZF10_04755 (A0A7Y8Y2V3)
  protoporphyrinogen IX + 3 A = protoporphyrin IX + 3 AH2 [RHEA:62000]
